# Lipid metabolism > fatty acid biosynthesis > endoplasmic reticulum-localized fatty acid elongase (FAE) system > fatty acid elongation complex > enoyl-CoA reductase (ECR)

Organism: Zea mays
Source: MapMan bin assignment (PLAZA 5.0)

Genes assigned to this bin (1):
- Zm00001eb335900

Identifier: 5.1.6.1.3
Parent bin: Lipid metabolism > fatty acid biosynthesis > endoplasmic reticulum-localized fatty acid elongase (FAE) system > fatty acid elongation complex
